Hippo signaling pathway - Acinonyx jubatus (cheetah)
KEGG pathway aju04390
Organism: Acinonyx jubatus (cheetah) (Eukaryotes > Animals > Mammals > Carnivora)
Genes are placed on KEGG's reference pathway by orthology. The organism may not use every step.
Class: Environmental Information Processing > Signal transduction

Interactions and regulation (reference wiring, genes placed by orthology)
  CDH1 binds CDH1.
  PARD3 binds PARD6A/PARD6B/PARD6G.
  PARD6A/PARD6B/PARD6G binds PRKCZ/PRKCI.
  PATJ binds PALS1.
  PALS1 binds AMOT.
  AMOT binds YAP1/WWTR1.
  The complex of LLGL1/LLGL2 + SCRIB + DLG1 group (DLG1, DLG2, DLG3, DLG4, DLG5) indirectly inhibits YAP1/WWTR1.
  The complex of WWC1 + NF2 + FRMD1/FRMD6 indirectly activates STK3.
  STK3 activates LATS2/LATS1 and MOB1A/MOB1B/113593789 [MOB1] by phosphorylation.
  LATS2/LATS1 inhibits YAP1/WWTR1 by phosphorylation.
  BTRC/FBXW11 inhibits YAP1/WWTR1.
  CSNK1D/CSNK1E inhibits YAP1/WWTR1.
  The complex of YAP1/WWTR1 + TP73 induces expression of BBC3.
  The complex of YAP1/WWTR1 + TEAD4/TEAD1/TEAD3 induces expression of CCN2 and GLI2.
  TGFB1/TGFB2/TGFB3 activates TGFBR1/TGFBR2.
  TGFBR1/TGFBR2 activates SMAD2/SMAD3 by phosphorylation.
  SMAD2/SMAD3 activates BMPR1A/BMPR1B/BMPR2 and SMAD1 by phosphorylation.
  SMAD2/SMAD3 binds SMAD4.
  BMPR1A/BMPR1B/BMPR2 activates SMAD1 by phosphorylation.
  SMAD1 binds SMAD4.
  YAP1 inhibits TGFBR1/TGFBR2 and SMAD2/SMAD3.
  RASSF6 inhibits STK3.
  RASSF1 activates STK3.
  PPP2CB group (PPP2CB, PPP2CA, PPP2R1A, PPP2R1B, PPP2R2A, PPP2R2C, PPP2R2B, PPP2R2D) inhibits STK3 by dephosphorylation.
  PPP2CB group activates YAP1/WWTR1 by dephosphorylation.
  The complex of PPP1CC/PPP1CB/PPP1CA + TP53BP2 activates YAP1/WWTR1 by dephosphorylation.
  YAP1/WWTR1 induces expression of AREG, BIRC5, ITGB2 and FGF1.
  The complex of SMAD4 + YAP1/WWTR1 + SMAD2/SMAD3 induces expression of SERPINE1 and CCN2.
  BMP2 group (BMP2, BMP4, BMP5, BMP6, BMP7, BMP8B, BMP8A, GDF5, GDF6, GDF7, AMH) activates BMPR1A/BMPR1B/BMPR2.
  WNT1 group (WNT1, WNT2B, WNT2, WNT3A, WNT3, WNT4, WNT5B, WNT5A, WNT6, WNT7A, WNT7B, WNT8B, WNT8A, WNT9A, WNT9B, WNT10B, WNT10A, WNT11, WNT16) activates FZD7 group (FZD7, FZD1, FZD2, FZD3, FZD4, FZD5, FZD8, FZD6, FZD9, FZD10).
  FZD7 group activates DVL2/DVL3/DVL1.
  The complex of CSNK1D/CSNK1E + DVL2/DVL3/DVL1 inhibits GSK3B.
  GSK3B inhibits the complex of CTNNB1 + APC/APC2 + AXIN1/AXIN2 by phosphorylation.
  The complex of WWTR1 + YWHAB group (YWHAB, YWHAZ, YWHAQ, YWHAE, YWHAG, YWHAH, 106973494 [YWHAB_Q_Z], 106989479 [YWHAB_Q_Z], 106981227 [YWHAE]) inhibits CSNK1D/CSNK1E.
  CTNNB1 activates TCF7 group (TCF7, TCF7L1, TCF7L2, LEF1).
  The complex of SMAD1 + SMAD4 + YAP1 induces expression of ID1 and ID2.
  The complex of TCF7 group + TEAD4/TEAD1/TEAD3 + YAP1 induces expression of AXIN1/AXIN2, NKD1/NKD2, MYC, CCND1/CCND2/CCND3, SOX2, SNAI2 and BIRC2/BIRC5/106976507 [BIRC2_3].
  ACTB/ACTG1 indirectly activates STK3.
  CTNNA3/CTNNA1/CTNNA2 activates YWHAB group.
  YWHAB group binds YAP1/WWTR1.

Genes
  WNT2B (106969623): wingless-type MMTV integration site family, member 2 [K00182]
  WNT2 (106970665): wingless-type MMTV integration site family, member 2 [K00182]
  WNT3A (106985206): wingless-type MMTV integration site family, member 3 [K00312]
  WNT3 (106988834): wingless-type MMTV integration site family, member 3 [K00312]
  WNT4 (113599491): wingless-type MMTV integration site family, member 4 [K00408]
  WNT5B (106965408): wingless-type MMTV integration site family, member 5 [K00444]
  WNT5A (106967018): wingless-type MMTV integration site family, member 5 [K00444]
  WNT6 (106970073): wingless-type MMTV integration site family, member 6 [K00445]
  WNT7A (106978815): wingless-type MMTV integration site family, member 7 [K00572]
  WNT7B (113602684): wingless-type MMTV integration site family, member 7 [K00572]
  WNT8B (106966936): wingless-type MMTV integration site family, member 8 [K00714]
  WNT8A (106968544): wingless-type MMTV integration site family, member 8 [K00714]
  WNT9A (106985205): wingless-type MMTV integration site family, member 9 [K01064]
  WNT9B (106988831): wingless-type MMTV integration site family, member 9 [K01064]
  WNT10B (106969331): wingless-type MMTV integration site family, member 10 [K01357]
  WNT10A (106970053): wingless-type MMTV integration site family, member 10 [K01357]
  WNT11 (106976446): wingless-type MMTV integration site family, member 11 [K01384]
  WNT16 (106970656): wingless-type MMTV integration site family, member 16 [K01558]
  APC (106973163): adenomatosis polyposis coli protein [K02085]
  APC2 (106983719): adenomatosis polyposis coli protein [K02085]
  CTNNB1 (106966666): catenin beta 1 [K02105]
  AXIN1 (106977359): axin 1 [K02157]
  FZD2 (106974284): frizzled-2 [K02235]
  FZD3 (106983024): frizzled-3 isoform X2 [K02329]
  DVL2 (106972415): segment polarity protein dishevelled [K02353]
  DVL3 (106983787): segment polarity protein dishevelled [K02353]
  DVL1 (106988759): segment polarity protein dishevelled [K02353]
  FZD4 (106967740): frizzled-4 [K02354]
  FZD5 (106967100): frizzled-5 [K02375]
  FZD8 (113603657): frizzled-8 [K02375]
  FZD6 (106980059): frizzled-6 [K02376]
  FZD7 (106978285): frizzled-7 [K02432]
  FZD1 (106987276): frizzled-1 [K02432]
  TCF7 (106984911): transcription factor 7 [K02620]
  FZD9 (106980711): frizzled-9 [K02842]
  FZD10 (106986936): frizzled-10 [K02842]
  GSK3B (106968274): glycogen synthase kinase-3 beta isoform X2 [K03083; EC 2.7.11.26]
  WNT1 (106969330): wingless-type MMTV integration site family, member 1 [K03209]
  NKD1 (106977675): naked cuticle [K03213]
  NKD2 (113603600): naked cuticle [K03213]
  BTRC (106966878): F-box/WD repeat-containing protein 1A isoform X7 [K03362]
  FBXW11 (106989251): F-box/WD repeat-containing protein 11 isoform X1 [K03362]
  PPP2R1A (106973000): serine/threonine-protein phosphatase 2A regulatory subunit A [K03456]
  PPP2R1B (106984444): serine/threonine-protein phosphatase 2A regulatory subunit A [K03456]
  SERPINE1 (106988114): plasminogen activator inhibitor 1 [K03982]
  PARD3 (106967346): partitioning defective protein 3 [K04237]
  PPP2R2A (106966536): serine/threonine-protein phosphatase 2A regulatory subunit B [K04354]
  PPP2R2C (106982733): serine/threonine-protein phosphatase 2A regulatory subunit B [K04354]
  PPP2R2B (106984955): serine/threonine-protein phosphatase 2A regulatory subunit B [K04354]
  PPP2R2D (106985785): serine/threonine-protein phosphatase 2A regulatory subunit B [K04354]
  MYC (106976895): Myc proto-oncogene protein [K04377]
  PPP2CB (106966583): serine/threonine-protein phosphatase 2A catalytic subunit beta isoform isoform X1 [K04382; EC 3.1.3.16]
  PPP2CA (106984892): serine/threonine-protein phosphatase 2A catalytic subunit alpha isoform isoform X1 [K04382; EC 3.1.3.16]
  AXIN2 (106975307): axin 2 [K04385]
  TGFBR2 (106984570): TGF-beta receptor type-2 isoform X1 [K04388; EC 2.7.11.30]
  STK3 (106983846): serine/threonine kinase 3 [K04412]
  TCF7L1 (106978197): transcription factor 7-like 1 [K04490]
  TCF7L2 (106974119): transcription factor 7-like 2 [K04491]
  LEF1 (106983664): lymphoid enhancer-binding factor 1 [K04492]
  SMAD2 (106972947): mothers against decapentaplegic homolog 2 isoform X1 [K04500]
  SMAD4 (106974966): mothers against decapentaplegic homolog 4 [K04501]
  CCND1 (106971167): G1/S-specific cyclin-D1 [K04503]
  BMP4 (106983046): bone morphogenetic protein 4 [K04662]
  BMP5 (106973084): bone morphogenetic protein 5 [K04663]
  GDF5 (106974246): growth differentiation factor 5 [K04664]
  AMH (113596341): muellerian-inhibiting factor [K04665]
  BMPR2 (106978276): bone morphogenetic protein receptor type-2 [K04671; EC 2.7.11.30]
  BMPR1A (106982656): bone morphogenetic protein receptor type-1A [K04673; EC 2.7.11.30]
  TGFBR1 (106972043): TGF-beta receptor type-1 isoform X3 [K04674; EC 2.7.11.30]
  SMAD1 (106983435): mothers against decapentaplegic homolog 1 [K04676]
  ID1 (106986021): DNA-binding protein inhibitor ID1 [K04680]
  CDH1 (106972406): cadherin-1 [K05689]
  CTNNA3 (106967186): catenin alpha [K05691]
  CTNNA1 (106967933): catenin alpha [K05691]
  CTNNA2 (106978213): catenin alpha [K05691]
  ACTB (106984514): actin, cytoplasmic 1 [K05692]
  ACTG1 (106987399): actin, cytoplasmic 2 [K05692]
  SNAI2 (106982119): snail 2 [K05706]
  PRKCI (106990045): protein kinase C iota type isoform X1 [K06069; EC 2.7.11.13]
  PALS1 (106971550): protein PALS1 isoform X1 [K06091]
  PATJ (106975051): InaD-like protein [K06092]
  PARD6A (106972329): partitioning defective protein 6 [K06093]
  PARD6B (106980381): partitioning defective protein 6 [K06093]
  PARD6G (113602329): partitioning defective protein 6 [K06093]
  LLGL1 (106981393): lethal(2) giant larvae protein homolog 1 isoform X1 [K06094]
  LLGL2 (106987744): LLGL scribble cell polarity complex component 2 isoform X1 [K06094]
  PPP1CC (106967586): serine/threonine-protein phosphatase PP1-gamma catalytic subunit [K06269; EC 3.1.3.16]
  PPP1CB (106967920): serine/threonine-protein phosphatase PP1-beta catalytic subunit [K06269; EC 3.1.3.16]
  PPP1CA (106971182): serine/threonine-protein phosphatase PP1-alpha catalytic subunit [K06269; EC 3.1.3.16]
  ITGB2 (106985666): integrin beta-2 [K06464]
  106981227: LOW QUALITY PROTEIN: 14-3-3 protein epsilon-like [K06630]
  YWHAE (106983214): 14-3-3 protein epsilon isoform X2 [K06630]
  MOB1A (106967739): MOB kinase activator 1A isoform X1 [K06685]
  MOB1B (106983692): MOB kinase activator 1B isoform X2 [K06685]
  113593789: MOB kinase activator 1A [K06685]
  CCN2 (106976853): CCN family member 2 [K06827]
  BIRC5 (106981916): baculoviral IAP repeat-containing protein 5 isoform X1 [K08731]
  LATS2 (106979792): serine/threonine-protein kinase LATS2 isoform X1 [K08791; EC 2.7.11.1]
  LATS1 (106987184): serine/threonine-protein kinase LATS1 isoform X1 [K08791; EC 2.7.11.1]
  CSNK1D (106986340): casein kinase I isoform X1 [K08959; EC 2.7.11.1]
  CSNK1E (106981010): casein kinase I isoform X1 [K08960; EC 2.7.11.1]
  TEAD4 (106965388): transcriptional enhancer factor TEF-3 isoform X3 [K09448]
  TEAD1 (106971845): transcriptional enhancer factor TEF-1 isoform X1 [K09448]
  TEAD3 (106972762): transcriptional enhancer factor TEF-5 [K09448]
  AREG (106982023): amphiregulin [K09782]
  RASSF1 (106979265): Ras association domain-containing protein 1 [K09850]
  RASSF6 (106982050): Ras association domain-containing protein 6 [K09854]
  BBC3 (106973568): bcl-2-binding component 3 [K10132]
  TP73 (106975286): tumor protein p73 [K10148]
  CCND2 (106965383): G1/S-specific cyclin-D2 [K10151]
  CCND3 (106974052): G1/S-specific cyclin-D3 [K10152]
  DLG4 (106972413): disks large homolog 4 isoform X7 [K11828]
  DLG2 (106976992): discs large protein 2 [K12075]
  DLG1 (106976354): disks large protein 1 [K12076]
  TGFB1 (106987682): transforming growth factor beta-1 [K13375]
  TGFB2 (106979500): transforming growth factor beta-2 [K13376]
  TGFB3 (106974351): transforming growth factor beta-3 [K13377]
  BMPR1B (106983784): bone morphogenetic protein receptor type-1B isoform X1 [K13578; EC 2.7.11.30]
  106976507: baculoviral IAP repeat-containing protein 3-like [K16060]
  BIRC2 (106976508): baculoviral IAP repeat-containing protein 2 [K16060]
  SCRIB (106988832): protein scribble [K16175]
  YWHAB (106968957): 14-3-3 protein beta/alpha [K16197]
  106973494: LOW QUALITY PROTEIN: 14-3-3 protein zeta/delta-like [K16197]
  YWHAZ (106980045): 14-3-3 protein zeta/delta [K16197]
  YWHAQ (106982949): 14-3-3 protein theta [K16197]
  106989479: 14-3-3 protein theta [K16197]
  YWHAG (106980702): 14-3-3 protein gamma [K16198]
  YWHAH (106983312): 14-3-3 protein eta [K16198]
  BMP6 (106971791): bone morphogenetic protein 6 [K16620]
  BMP7 (113595797): bone morphogenetic protein 7 [K16621]
  BMP8B (106988988): bone morphogenetic protein 8B isoform X1 [K16622]
  BMP8A (128313427): bone morphogenetic protein 8A isoform X1 [K16622]
  NF2 (106985457): merlin [K16684]
  WWC1 (106969267): protein KIBRA [K16685]
  SAV1 (106981944): scaffold protein salvador [K16686]
  YAP1 (106976481): transcriptional coactivator YAP1 [K16687]
  SOX2 (113599867): transcription factor SOX2 (SOX group B) [K16796]
  GLI2 (106966424): zinc finger protein GLI2 [K16798]
  AMOT (106970748): angiomotin [K16819]
  WWTR1 (106975169): WW domain-containing transcription regulator protein 1 [K16820]
  FRMD1 (106978643): FERM domain-containing protein 1 [K16821]
  FRMD6 (106981940): FERM domain-containing protein 6 [K16822]
  TP53BP2 (106983174): apoptosis-stimulating of p53 protein 2 [K16823]
  ID2 (106982969): DNA-binding protein inhibitor ID2 [K17693]
  FGF1 (106967134): fibroblast growth factor 1 [K18496]
  PRKCZ (106984642): protein kinase C zeta type isoform X1 [K18952; EC 2.7.11.13]
  GDF6 (106983840): growth differentiation factor 6 [K20012]
  GDF7 (113592438): growth differentiation factor 7 [K20013]
  DLG3 (106982389): discs large protein 3 [K21098]
  BMP2 (106976426): bone morphogenetic protein 2 [K21283]
  SMAD3 (106980367): mothers against decapentaplegic homolog 3 [K23605]
  DLG5 (106969691): discs large protein 5 [K24050]
